Osmoregulated periplasmic glucan (OPG) biosynthesis in Vineibacter terrae

Class: Glycan metabolism. Proteins placed by automatic annotation (unreviewed entries).

Other members. Genes: FHP25_24105 (A0A5C8PGE9)
